Glyoxylate cycle in Salsuginibacillus halophilus

Class: Carbohydrate metabolism. Proteins placed by automatic annotation (unreviewed entries).

Sub-pathway: (S)-malate from isocitrate
Step 2 of 2: malate synthase (EC 2.3.3.9). Genes: B0H94_102143 (A0A2P8HXD2)
  glyoxylate + acetyl-CoA + H2O = (S)-malate + CoA + H(+) [RHEA:18181]
